Isopentenyl diphosphate biosynthesis via mevalonate pathway in Penicillium flavigenum

Class: Isoprenoid biosynthesis. Proteins placed by automatic annotation (unreviewed entries).

Sub-pathway: isopentenyl diphosphate from (R)-mevalonate
Step 1 of 3: mevalonate kinase (EC 2.7.1.36). Genes: PENFLA_c002G04754 (A0A1V6TXM7), PENFLA_c001G08772 (A0A1V6U2S4)
  (R)-mevalonate + ATP = (R)-5-phosphomevalonate + ADP + H(+) [RHEA:17065]
Step 2 of 3: phosphomevalonate kinase (EC 2.7.4.2). Genes: PENFLA_c001G10658 (A0A1V6U3A5)
  (R)-5-phosphomevalonate + ATP = (R)-5-diphosphomevalonate + ADP [RHEA:16341]
Step 3 of 3: diphosphomevalonate decarboxylase (EC 4.1.1.33). Genes: PENFLA_c005G07816 (A0A1V6TNH7)
  (R)-5-diphosphomevalonate + ATP = isopentenyl diphosphate + ADP + CO2 + phosphate [RHEA:23732]
